One subsystem of AGORA2 Lachnospiraceae nov ERR1022398, a genome-scale metabolic model of Lachnospiraceae nov ERR1022398, version 2.01: 3 reactions and 5 genes.
Reactions are grouped by the subsystem they have in other AGORA2 strains.

1. 5aizc decarboxylase, EC 4.1.1.21
   5-amino-1-(5-phospho-D-ribosyl)imidazole-4-carboxylate + proton => 5-amino-1-(5-phospho-D-ribosyl)imidazole + Carbon dioxide  (cytoplasm)
   Genes: (ERR1022398.contigs.RAST.CDS.3322 and unknown gene) or ERR1022398.contigs.RAST.CDS.3322
   MetaNetX MNXR81638

2. xanthine phosphoribosyltransferase, EC 2.4.2.22, 2.4.2.8
   5-Phospho-alpha-D-ribose 1-diphosphate + Xanthine => Diphosphate + Xanthosine 5-phosphate  (cytoplasm)
   Genes: ERR1022398.contigs.RAST.CDS.2905 or ERR1022398.contigs.RAST.CDS.762
   KEGG R02142; MetaNetX MNXR105243

3. Xanthine:NAD+ Oxidoreductase, EC 1.17.1.4
   Water + Nicotinamide adenine dinucleotide + Xanthine => proton + Nicotinamide adenine dinucleotide - reduced + Urate  (cytoplasm)
   Genes: ERR1022398.contigs.RAST.CDS.2953 and unknown gene and (ERR1022398.contigs.RAST.CDS.765 or ERR1022398.contigs.RAST.CDS.2953)
   MetaNetX MNXR5348

Genes: ERR1022398.contigs.RAST.CDS.3322, ERR1022398.contigs.RAST.CDS.2905, ERR1022398.contigs.RAST.CDS.762, ERR1022398.contigs.RAST.CDS.2953, ERR1022398.contigs.RAST.CDS.765

Subsystem: Purine catabolism